One subsystem of EMBL GEMs Nafulsella turpanensis ZLM 10, a genome-scale metabolic model of Nafulsella turpanensis ZLM 10: 90 reactions and 68 genes.
The model file names no subsystems; reactions are grouped by the subsystem or pathway that their identifiers have in BiGG, VMH, KEGG or MetaCyc, so a group may be only a fragment of its pathway.

1. 5-dehydro-D-gluconate reductase, EC 1.1.1.69
   5-Dehydro-D-gluconate + H+ + NADPH <=> D-Gluconate + NADP+  (cytosol)
   Genes: WP_017730494.1

2. Gluconokinase, EC 2.7.1.12
   ATP + D-Gluconate => 6-Phospho-D-gluconate + ADP + H+  (cytosol)
   Genes: WP_017733086.1

3. Arabinose-5-phosphate isomerase, EC 5.3.1.13
   D-Ribulose 5-phosphate <=> D-Arabinose 5-phosphate  (cytosol)
   Genes: WP_081604560.1

4. N-acetylmuramate 6-phosphate hydrolase, EC 4.2.1.126
   N-acetylmuramate 6-phosphate + H2O => N-Acetyl-D-glucosamine 6-phosphate + D-Lactate  (cytosol)
   Genes: WP_026135596.1

5. N-acetylglucosamine-6-phosphate deacetylase, EC 3.5.1.25
   N-Acetyl-D-glucosamine 6-phosphate + H2O => Acetate + D-Glucosamine 6-phosphate  (cytosol)
   Genes: WP_017733513.1

6. N-acetylmannosamine 6-phosphate epimerase, EC 5.1.3.9
   N-Acetyl-D-mannosamine 6-phosphate <=> N-Acetyl-D-glucosamine 6-phosphate  (cytosol)

7. Aldehyde dehydrogenase (butanal, NAD)
   Butanal + H2O + NAD+ => Butyrate (n-C4:0) + 2 H+ + NADH  (cytosol)
   Genes: WP_017733971.1

8. Butyraldehyde:ferredoxin oxidoreductase
   Butanal + H2O + Ferredoxin (oxidized form 4:2) <=> Butyrate (n-C4:0) + 3 H+ + Ferredoxin (reduced form 4:2)  (cytosol)

9. Altronate hydrolase, EC 4.2.1.7
   D-Altronate => 2-Dehydro-3-deoxy-D-gluconate + H2O  (cytosol)
   Genes: WP_017730471.1

10. 2-dehydro-3-deoxygluconokinase, EC 2.7.1.45
   2-Dehydro-3-deoxy-D-gluconate + ATP => 2-Dehydro-3-deoxy-D-gluconate 6-phosphate + ADP + H+  (cytosol)
   Genes: WP_017730501.1

11. N-acetyl-D-mannosamine kinase, EC 2.7.1.60
   N-Acetyl-D-mannosamine + ATP => N-Acetyl-D-mannosamine 6-phosphate + ADP + H+  (cytosol)

12. L-fucose isomerase, EC 5.3.1.3
   D Arabinose <=> D-Ribulose  (cytosol)
   Genes: WP_017731112.1

13. 3,5-cyclic-nucleotide phosphodiesterase
   H2O + Cyclic diguanosine monophosphate => H+ + 5-Phosphoguanylyl(3->5)guanosine  (cytosol)
   Genes: WP_017730870.1 or WP_017731176.1 or WP_017732174.1 or WP_017732916.1 or WP_017733875.1

14. Cytidine hydrolase, EC 3.2.2.8
   Cytidine + H2O => Cytosine + D-Ribose  (cytosol)

15. Ribokinase, EC 2.7.1.15
   ATP + D-Ribose => ADP + H+ + Alpha-D-Ribose 5-phosphate  (cytosol)
   Genes: WP_017733801.1

16. Deoxyribokinase, EC 2.7.1.15
   ATP + Deoxyribose => 2-Deoxy-D-ribose 5-phosphate + ADP + H+  (cytosol)
   Genes: WP_017733801.1

17. Deoxyribose-phosphate aldolase, EC 4.1.2.4
   2-Deoxy-D-ribose 5-phosphate => Acetaldehyde + Glyceraldehyde 3-phosphate  (cytosol)
   Genes: WP_017731250.1

18. Aldehyde dehydrogenase (acetaldehyde, NAD), EC 1.2.1.5
   Acetaldehyde + H2O + NAD+ => Acetate + 2 H+ + NADH  (cytosol)
   Genes: WP_017733100.1 or WP_017733971.1

19. Tagatose-bisphosphate aldolase, EC 4.1.2.40
   D-Tagatose 1,6-biphosphate <=> Dihydroxyacetone phosphate + Glyceraldehyde 3-phosphate  (cytosol)

20. Glycerol-3-phosphate dehydrogenase (NADP), EC 1.1.1.94
   Glycerol 3-phosphate + NADP+ <=> Dihydroxyacetone phosphate + H+ + NADPH  (cytosol)
   Genes: WP_017733464.1

21. D(-)-tartrate dehydratase, EC 4.2.1.81
   D-tartrate => H2O + Oxaloacetate  (cytosol)
   Genes: WP_017730815.1

22. Beta-fructofuranosidase, EC 3.2.1.26
   H2O + Sucrose 6-phosphate => D-Fructose + D-Glucose 6-phosphate  (cytosol)
   Genes: WP_017730601.1

23. Hexokinase (D-fructose:ATP), EC 2.7.1.4
   ATP + D-Fructose => ADP + D-Fructose 6-phosphate + H+  (cytosol)
   Genes: WP_017730597.1

24. Mannose-6-phosphate isomerase, EC 5.3.1.8
   D-Mannose 6-phosphate <=> D-Fructose 6-phosphate  (cytosol)
   Genes: WP_017733607.1

25. Xylose isomerase, EC 5.3.1.5
   D-Glucose <=> D-Fructose  (cytosol)
   Genes: WP_017733947.1

26. Phosphoglucomutase, EC 5.4.2.5
   D-Glucose 1-phosphate <=> D-Glucose 6-phosphate  (cytosol)
   Genes: WP_017729984.1 or WP_017733467.1

27. Glycerol-3-phosphatase, EC 3.1.3.21
   Glycerol 3-phosphate + H2O => Glycerol + Phosphate  (cytosol)
   Genes: WP_017733467.1

28. A-galactosidase (melibiose), EC 3.2.1.22
   H2O + Melibiose => D-Galactose + D-Glucose  (cytosol)
   Genes: WP_017731711.1

29. Galactokinase, EC 2.7.1.6
   ATP + D-Galactose <=> ADP + Alpha-D-Galactose 1-phosphate + H+  (cytosol)

30. UDPglucose--hexose-1-phosphate uridylyltransferase, EC 2.7.7.12
   Alpha-D-Galactose 1-phosphate + UDPglucose <=> D-Glucose 1-phosphate + UDPgalactose  (cytosol)

31. UDPglucose 4-epimerase, EC 5.1.3.2
   UDPglucose <=> UDPgalactose  (cytosol)
   Genes: WP_017729999.1 or WP_017730236.1 or WP_017731826.1 or WP_017732412.1 or WP_017733859.1 or WP_017733860.1

32. Galactitol-1-phosphate dehydrogenase, EC 1.1.1.251, 1.1.1.
   Galactitol 1-phosphate + NAD+ <=> H+ + NADH + D-Tagatose 6-phosphate  (cytosol)

33. Phosphofructokinase, EC 2.7.1.56
   ATP + D-Tagatose 6-phosphate => ADP + H+ + D-Tagatose 1,6-biphosphate  (cytosol)
   Genes: WP_017731150.1 or WP_026135812.1

34. Glycine transaminase, EC 2.6.1.44
   L-Glutamate + Glyoxylate => 2-Oxoglutarate + Glycine  (cytosol)
   Genes: WP_017731706.1

35. Glucuronate isomerase (D-glucuronate), EC 5.3.1.12
   D-Glucuronate <=> D-Fructuronate  (cytosol)
   Genes: WP_017730500.1

36. Mannonate oxidoreductase, EC 1.1.1.57
   D-Mannonate + NAD+ <=> D-Fructuronate + H+ + NADH  (cytosol)

37. Glucuronate isomerase (D-galacturonate), EC 5.3.1.12
   D-Galacturonate <=> D-Tagaturonate  (cytosol)
   Genes: WP_017730500.1

38. Tagaturonate reductase, EC 1.1.1.58
   D-Altronate + NAD+ <=> H+ + NADH + D-Tagaturonate  (cytosol)
   Genes: WP_017730496.1

39. Hydroxypyruvate reductase (NADH), EC 1.1.1.81
   H+ + Hydroxypyruvate + NADH => (R)-Glycerate + NAD+  (cytosol)
   Genes: WP_017729863.1 or WP_017732885.1

40. Hydroxypyruvate reductase (NADPH), EC 1.1.1.81
   H+ + Hydroxypyruvate + NADPH => (R)-Glycerate + NADP+  (cytosol)
   Genes: WP_017729863.1

41. Ketoinositol reductase
   Myo-Inositol + NADP+ <=> H+ + NADPH + 2-Inosose  (cytosol)
   Genes: WP_017730472.1 or WP_017732504.1

42. B-galactosidase, EC 3.2.1.23
   H2O + Lactose => D-Galactose + D-Glucose  (cytosol)
   Genes: WP_017732078.1

43. B-galactosidase, EC 3.2.1.23
   H2O + Lactose => D-Galactose + D-Glucose  (periplasm)
   Genes: WP_017732078.1

44. Lactaldehyde dehydrogenase, EC 1.2.1.22
   H2O + L-Lactaldehyde + NAD+ => 2 H+ + L-Lactate + NADH  (cytosol)
   Genes: WP_017733971.1

45. Lacaldehyde reductase (S-propane-1,2-diol forming), EC 1.1.1.77
   H+ + L-Lactaldehyde + NADH <=> (S)-Propane-1,2-diol + NAD+  (cytosol)
   Genes: WP_017733971.1

46. 2-methylcitrate dehydratase, EC 4.2.1.79
   2-Methylcitrate => Cis-2-Methylaconitate + H2O  (cytosol)

47. 2-methylisocitrate dehydratase, EC 4.2.1.99
   Cis-2-Methylaconitate + H2O <=> Methylisocitrate  (cytosol)
   Genes: WP_017733462.1

48. Methylmalonyl-CoA mutase
   Succinyl-CoA => (S)-Methylmalonyl-CoA  (cytosol)
   Genes: WP_017730448.1

49. Methylmalonyl-CoA decarboxylase, EC 4.1.1.9
   H+ + (S)-Methylmalonyl-CoA => CO2 + Propanoyl-CoA  (cytosol)

50. Phosphate acetyltransferase, EC 2.3.1.8
   Phosphate + Propanoyl-CoA => CoA + Propanoyl phosphate  (cytosol)
   Genes: WP_017732166.1

51. Propionate kinase, EC 2.7.2.15
   ADP + Propanoyl phosphate <=> ATP + Propionate (n-C3:0)  (cytosol)
   Genes: WP_017732167.1

52. Acetate-CoA ligase (ADP-forming), EC 6.2.1.13
   ATP + CoA + Propionate (n-C3:0) => ADP + Phosphate + Propanoyl-CoA  (cytosol)
   Genes: WP_017730109.1

53. Methylmalonyl-CoA epimerase, EC 5.1.99.1
   (R)-Methylmalonyl-CoA <=> (S)-Methylmalonyl-CoA  (cytosol)
   Genes: WP_017731330.1

54. Methylmalonyl-CoA mutase, EC 5.4.99.2
   Succinyl-CoA => (R)-Methylmalonyl-CoA  (cytosol)
   Genes: WP_017730448.1 or (WP_017730447.1 and WP_017730448.1)

55. D-mannonate hydrolyase, EC 4.2.1.8
   D-Mannonate => 2-Dehydro-3-deoxy-D-gluconate + H2O  (cytosol)
   Genes: WP_040664246.1

56. Phenylacetate-CoA ligase, EC 6.2.1.30
   ATP + CoA + Phenylacetic acid => AMP + Phenylacetyl-CoA + Diphosphate  (cytosol)

57. Ring 1,2-phenylacetyl-CoA epoxidase (NADPH)
   H+ + NADPH + O2 + Phenylacetyl-CoA => H2O + NADP+ + Ring 1,2-epoxyphenylacetyl-CoA  (cytosol)

58. Ring 1,2-epoxyphenylacetyl-CoA isomerase (oxepin-CoA forming)
   Ring 1,2-epoxyphenylacetyl-CoA <=> 2-oxepin-2(3H)-ylideneacetyl-CoA  (cytosol)
   Genes: WP_017733327.1

59. Oxepin-CoA hydrolase/ 3-oxo-5,6-dehydrosuberyl-CoA semialdehyde dehydrogenase (NADP+)
   2-oxepin-2(3H)-ylideneacetyl-CoA + 2 H2O + NADP+ => 3-oxo-5,6-dehydrosuberyl-CoA + 2 H+ + NADPH  (cytosol)

60. 3-oxo-5,6-dehydrosuberyl-CoA thiolase, EC 2.3.1.223
   3-oxo-5,6-dehydrosuberyl-CoA + CoA => 2,3-dehydroadipyl-CoA + Acetyl-CoA  (cytosol)
   Genes: WP_017731310.1 and WP_017733327.1

61. 2,3-dehydroadipyl-CoA hydratase, EC 4.2.1.17
   2,3-dehydroadipyl-CoA + H2O <=> (3S)-3-Hydroxyadipyl-CoA  (cytosol)

62. 3-hydroxyadipyl-CoA dehydrogenase (NAD+), EC 1.1.1.35
   (3S)-3-Hydroxyadipyl-CoA + NAD+ <=> H+ + NADH + 3-Oxoadipyl-CoA  (cytosol)
   Genes: WP_017730065.1 or WP_017731154.1

63. Phosphomannomutase, EC 5.4.2.8
   D-Mannose 1-phosphate <=> D-Mannose 6-phosphate  (cytosol)
   Genes: WP_017730344.1 or WP_017733678.1

64. Mannose 6-phosphate phosphatase
   H2O + D-Mannose 6-phosphate => D-Mannose + Phosphate  (cytosol)
   Genes: WP_017730598.1

65. Hexokinase (D-mannose:ATP), EC 2.7.1.7
   ATP + D-Mannose => ADP + H+ + D-Mannose 6-phosphate  (cytosol)

66. Sucrose hydrolyzing enzyme, EC 3.2.1.48
   H2O + Sucrose => D-Fructose + D-Glucose  (cytosol)
   Genes: WP_017730601.1 or WP_017731129.1

67. Trehalose-6-phosphate hydrolase, EC 3.2.1.93
   H2O + Alpha,alpha'-Trehalose 6-phosphate => D-Glucose 6-phosphate + D-Glucose  (cytosol)
   Genes: WP_017731129.1 or WP_017731714.1

68. Trehalose-phosphatase, EC 3.1.3.12
   H2O + Alpha,alpha'-Trehalose 6-phosphate => Phosphate + Trehalose  (cytosol)
   Genes: WP_017731152.1

69. Maltose trehalose isomerase, EC 5.4.99.16
   Trehalose <=> Maltose  (cytosol)
   Genes: WP_017731128.1 or WP_017731715.1

70. Amylomaltase (maltotriose), EC 2.4.1.25
   Maltose + Maltotriose => D-Glucose + Maltotetraose  (cytosol)
   Genes: WP_017731718.1

71. Amylomaltase (maltotetraose), EC 2.4.1.25
   Maltose + Maltotetraose => D-Glucose + Maltopentaose  (cytosol)
   Genes: WP_017731718.1

72. Amylomaltase (maltopentaose), EC 2.4.1.25
   Maltose + Maltopentaose => D-Glucose + Maltohexaose  (cytosol)
   Genes: WP_017731718.1

73. Amylomaltase (maltohexaose), EC 2.4.1.25
   Maltose + Maltohexaose => D-Glucose + Maltoheptaose  (cytosol)
   Genes: WP_017731718.1

74. Maltodextrin glucosidase (maltoheptaose), EC 3.2.1.20
   H2O + Maltoheptaose => D-Glucose + Maltohexaose  (cytosol)
   Genes: WP_017731129.1 or WP_017731711.1

75. Maltodextrin glucosidase (maltohexaose), EC 3.2.1.20
   H2O + Maltohexaose => D-Glucose + Maltopentaose  (cytosol)
   Genes: WP_017731129.1 or WP_017731711.1

76. Maltodextrin glucosidase (maltopentaose), EC 3.2.1.74
   H2O + Maltopentaose => D-Glucose + Maltotetraose  (cytosol)
   Genes: WP_017731129.1 or WP_017731711.1

77. Maltodextrin glucosidase (maltotetraose)
   H2O + Maltotetraose => D-Glucose + Maltotriose  (cytosol)
   Genes: WP_017731129.1 or WP_017731711.1

78. Maltodextrin glucosidase (maltotriose), EC 3.2.1.20
   H2O + Maltotriose => D-Glucose + Maltose  (cytosol)
   Genes: WP_017731129.1 or WP_017731711.1

79. Maltooligosyltrehalose synthase (maltotetraose)
   Maltotetraose => Maltosyltrehalose  (cytosol)
   Genes: WP_017731719.1

80. Maltooligosyltrehalose trehalohydrolase (maltosyltrehalose)
   H2O + Maltosyltrehalose => Maltose + Trehalose  (cytosol)
   Genes: WP_017731720.1

81. Alpha,alpha-trehalase, EC 3.2.1.28
   H2O + Trehalose => 2 D-Glucose  (cytosol)
   Genes: WP_017731704.1 or WP_051049857.1

82. Maltooligosyltrehalose synthase (maltopentaose)
   Maltopentaose => Maltotriosyltrehalose  (cytosol)
   Genes: WP_017731719.1

83. Maltooligosyltrehalose trehalohydrolase (maltotriosyltrehalose)
   H2O + Maltotriosyltrehalose => Maltotriose + Trehalose  (cytosol)
   Genes: WP_017731720.1

84. Maltooligosyltrehalose synthase (maltohexaose)
   Maltohexaose => Maltotetraosyltrehalose  (cytosol)
   Genes: WP_017731719.1

85. Maltooligosyltrehalose trehalohydrolase (maltotetraosyltrehalose)
   H2O + Maltotetraosyltrehalose => Maltotetraose + Trehalose  (cytosol)
   Genes: WP_017731720.1

86. Maltooligosyltrehalose synthase (maltoheptaose)
   Maltoheptaose => Maltopentaosyltrehalose  (cytosol)
   Genes: WP_017731719.1

87. Maltooligosyltrehalose trehalohydrolase (maltopentaosyltrehalose)
   H2O + Maltopentaosyltrehalose => Maltopentaose + Trehalose  (cytosol)
   Genes: WP_017731720.1

88. Alpha,alpha-trehalase (periplasm), EC 3.2.1.28
   H2O + Trehalose => 2 D-Glucose  (periplasm)
   Genes: WP_017731704.1 or WP_051049857.1

89. Xylose isomerase, EC 5.3.1.5
   D-Xylose <=> D-Xylulose  (cytosol)
   Genes: WP_017733947.1

90. Xylulokinase, EC 2.7.1.17
   ATP + D-Xylulose => ADP + H+ + D-Xylulose 5-phosphate  (cytosol)
   Genes: WP_017733946.1

Genes: WP_017730494.1, WP_081604560.1, WP_017730109.1, WP_026135596.1, WP_017733513.1, WP_017733100.1, WP_017733971.1, WP_017730471.1, WP_017731718.1, WP_017731112.1, WP_017730870.1, WP_017731176.1, WP_017732174.1, WP_017732916.1, WP_017733875.1, WP_017730501.1, WP_017733801.1, WP_017731250.1, WP_017730815.1, WP_017730601.1, WP_017733464.1, WP_017733467.1, WP_017731711.1, WP_017731706.1, WP_017733086.1, WP_017730500.1, WP_017730065.1, WP_017731154.1, WP_017730597.1, WP_017729863.1, WP_017732885.1, WP_017730472.1, WP_017732504.1, WP_017732078.1, WP_017733607.1, WP_017733462.1, WP_017731129.1, WP_017731330.1, WP_017730448.1, WP_017730447.1, WP_017730598.1, WP_040664246.1, WP_017731720.1, WP_017731719.1, WP_017731128.1, WP_017731715.1, WP_017731310.1, WP_017733327.1, WP_017731150.1, WP_026135812.1, WP_017729984.1, WP_017730344.1, WP_017733678.1, WP_017732167.1, WP_017732166.1, WP_017730496.1, WP_017731714.1, WP_017731152.1, WP_017731704.1, WP_051049857.1, WP_017729999.1, WP_017730236.1, WP_017731826.1, WP_017732412.1, WP_017733859.1, WP_017733860.1, WP_017733947.1, WP_017733946.1

Subsystem: Alternate Carbon Metabolism